Xab2
Organism: Rattus norvegicus (translated from human by orthology)
Evidence: text mining, prediction, high-throughput screens or automatic expansion of pathway diagrams; not curated as such by hand
Identifier: Q99PK0
Protein name: Pre-mRNA-splicing factor SYF1

Text-mined or predicted regulation:
Transcription factors without a cited paper, each regulates transcription of Xab2: A6IHU9, E2f4, Egr1, Esr1, Ets1, Foxa1 [PAZAR, DoRothEA confidence D]; Fos [ENCODE-proximal, PAZAR, DoRothEA confidence D]; Nfya, Sp1 [ENCODE-proximal]